A KEGG organism pathway
Organism: Aquarana catesbeiana (American bullfrog) (Eukaryotes > Animals > Amphibians > Anura)
Projected from a reference pathway through KEGG orthologs, so not all of it need apply to this organism.

[Reaction sequence 1]
(1) sn-Glycerol 3-phosphate => 1-Acyl-sn-glycerol 3-phosphate. sn-Glycerol 3-phosphate + Acyl-CoA <=> 1-Acyl-sn-glycerol 3-phosphate + CoA (R00851, EC 2.3.1.15). Catalysed by glycerol-3-phosphate O-acyltransferase 1/2: GPAM (141105777), GPAT2 (141134006).
(2) 1-Acyl-sn-glycerol 3-phosphate => Phosphatidate. Phosphatidate + CoA <=> 1-Acyl-sn-glycerol 3-phosphate + Acyl-CoA (R02241, EC 2.3.1.51). Catalysed by lysophosphatidate acyltransferase: AGPAT1 (141107562), AGPAT2 (141108227); lysophospholipid acyltransferase 1/2: 141128744, MBOAT2 (141139379), MBOAT1 (141144968); lysophosphatidic acid acyltransferase / lysophosphatidylinositol acyltransferase: AGPAT4 (141140372); lysophosphatidiate acyltransferase: AGPAT5 (141139978).
(3) Phosphatidate => 1,2-Diacyl-sn-glycerol. Phosphatidate + H2O <=> 1,2-Diacyl-sn-glycerol + Orthophosphate (R02239, EC 3.1.3.4). Catalysed by phospholipid phosphatase: PLPP3 (141103849), PLPP2 (141103905), PLPP1 (141133417), 141133438; phosphatidate phosphatase LPIN: 141113431, LPIN1 (141139349), LPIN2 (141145086); diacylglycerol diphosphate phosphatase / phosphatidate phosphatase: PLPP4 (141105964), PLPP5 (141133159).
(4) 1,2-Diacyl-sn-glycerol => Triacylglycerol. Triacylglycerol + CoA <=> 1,2-Diacyl-sn-glycerol + Acyl-CoA (R02251, EC 2.3.1.20). Catalysed by diacylglycerol O-acyltransferase 2: 141108821, DGAT2 (141126530), MOGAT3 (141133470), 141139636.

[Reaction sequence 2]
(1) Triacylglycerol => 1,2-Diacyl-sn-glycerol. Triacylglycerol + H2O <=> 1,2-Diacyl-sn-glycerol + Fatty acid (R02250, EC 3.1.1.3). Catalysed by patatin-like phospholipase domain-containing protein 3: 141132936; pancreatic lipase-related protein 1: 141105741; pancreatic lipase-related protein 2: 141105735; patatin-like phospholipase domain-containing protein 2: PNPLA2 (141112218); hepatic triacylglycerol lipase: LIPC (141131486); endothelial lipase: LIPG (141131857).
(2) 1,2-Diacyl-sn-glycerol => 1-Acylglycerol. 1,2-Diacyl-sn-glycerol + H2O <=> 1-Acylglycerol + Fatty acid (R02687, EC 3.1.1.3). Catalysed by patatin-like phospholipase domain-containing protein 3: 141132936; pancreatic lipase-related protein 1: 141105741; pancreatic lipase-related protein 2: 141105735; patatin-like phospholipase domain-containing protein 2: PNPLA2; hepatic triacylglycerol lipase: LIPC; endothelial lipase: LIPG.
(3) 1-Acylglycerol => Glycerol. 1-Acylglycerol + H2O <=> Glycerol + Fatty acid (R01351, EC 3.1.1.23). Catalysed by acylglycerol lipase: MGLL (141102874); abhydrolase domain-containing protein 16A: ABHD16A (141107908).

[Further reactions]
  Glycerol => sn-Glycerol 3-phosphate. ATP + Glycerol <=> ADP + sn-Glycerol 3-phosphate (R00847, EC 2.7.1.30). Catalysed by glycerol kinase: GK (141127931).
  1-Acylglycerol => 1-Acyl-sn-glycerol 3-phosphate. ATP + 1-Acylglycerol <=> ADP + 1-Acyl-sn-glycerol 3-phosphate (R02757, EC 2.7.1.94). Catalysed by acylglycerol kinase: AGK (141132883).
  1-Acylglycerol => 1,2-Diacyl-sn-glycerol. Acyl-CoA + 1-Acylglycerol <=> CoA + 1,2-Diacyl-sn-glycerol (R03755, EC 2.3.1.22). Catalysed by 2-acylglycerol O-acyltransferase 2: MOGAT2 (141126864); 2-acylglycerol O-acyltransferase 1: MOGAT1 (141139635); DGAT1/2-independent enzyme synthesizing storage lipids: TMEM68 (141145180).
  1,2-Diacyl-sn-glycerol => Phosphatidate. ATP + 1,2-Diacyl-sn-glycerol <=> ADP + Phosphatidate (R02240, EC 2.7.1.107). Catalysed by diacylglycerol kinase (ATP): DGKQ (141102885), DGKZ (141111997), DGKE (141113498), DGKA (141127467), DGKH (141127594), DGKI (141132877), DGKD (141139525), DGKB (141144129).
  Digalactosyl-diacylglycerol => 1,2-Diacyl-3-beta-D-galactosyl-sn-glycerol. Digalactosyl-diacylglycerol + H2O <=> 1,2-Diacyl-3-beta-D-galactosyl-sn-glycerol + D-Galactose (R04470, EC 3.2.1.22). Catalysed by alpha-galactosidase: 141108750.
  Triacylglycerol => Fatty acid + 1,2-Diacyl-sn-glycerol. Glycerol + Fatty acid <=> Triacylglycerol (R01350, EC 3.1.1.34). Catalysed by lipoprotein lipase: LPL (141107495).
  1-Acylglycerol => 1,2-Diacyl-sn-glycerol. 2,3-Dehydroacyl-CoA + 1-Acylglycerol <=> CoA + 1,2-Diacyl-sn-glycerol (R03756, EC 2.3.1.22). Catalysed by 2-acylglycerol O-acyltransferase 2: MOGAT2; 2-acylglycerol O-acyltransferase 1: MOGAT1; DGAT1/2-independent enzyme synthesizing storage lipids: TMEM68.
  Glycerone => Glycerone phosphate. ATP + Glycerone <=> ADP + Glycerone phosphate (R01011, EC 2.7.1.29). Catalysed by triose/dihydroxyacetone kinase / FAD-AMP lyase (cyclizing): TKFC (141112120).
  Glycerol <=> D-Glyceraldehyde. Glycerol + NAD+ <=> D-Glyceraldehyde + NADH + H+ (R01036, EC 1.1.1.21). Catalysed by aldehyde reductase: 141107864.
  D-Glyceraldehyde <=> D-Glycerate. D-Glyceraldehyde + NAD+ + H2O <=> D-Glycerate + NADH + H+ (R01752, EC 1.2.1.3). Catalysed by aldehyde dehydrogenase (NAD+): ALDH1B1 (141101922), ALDH16A1 (141110757), ALDH3A2 (141128138), ALDH2 (141139795); aldehyde dehydrogenase family 9 member A1: ALDH9A1 (141103350); aldehyde dehydrogenase family 7 member A1: ALDH7A1 (141139016).
  D-Glycerate => 2-Phospho-D-glycerate. D-Glycerate + ATP <=> 2-Phospho-D-glycerate + ADP (R08572, EC 2.7.1.165). Catalysed by glycerate 2-kinase: GLYCTK (141102669).
  Glycerol <=> D-Glyceraldehyde. Glycerol + NADP+ <=> D-Glyceraldehyde + NADPH + H+ (R01041, EC 1.1.1.2, 1.1.1.21). Catalysed by alcohol dehydrogenase (NADP+): AKR1A1 (141103918); aldehyde reductase: 141107864.

This pathway is Glycerolipid metabolism - Aquarana catesbeiana (American bullfrog).
KEGG pathway acat00561
Class: Metabolism > Lipid metabolism

[Modules complete in this genome]
  Acylglycerol degradation (M00098)
  Triacylglycerol biosynthesis (M00089)
